Aromatic amino acid biosynthesis in Pluralibacter gergoviae FB2

Genome GCF_000757785.1 (Gammaproteobacteria); 17 of 23 orthologous groups present.

- AroG1, 3-deoxy-D-arabino-heptulosonate 7-phosphate (DAHP) synthase (COG0722; EC 2.5.1.54): LG71_RS10330 (WP_043082466.1, 356 aa), LG71_RS15045 (WP_043083581.1, 348 aa), LG71_RS20665 (WP_043085114.1, 350 aa)
  D-erythrose 4-phosphate + phosphoenolpyruvate + H2O = 7-phospho-2-dehydro-3-deoxy-D-arabino-heptonate + phosphate
- AroB, 3-dehydroquinate synthetase (COG0337; EC 4.2.3.4): LG71_RS02840 (WP_043081176.1, 362 aa)
  7-phospho-2-dehydro-3-deoxy-D-arabino-heptonate = 3-dehydroquinate + phosphate
- AroQ, 3-dehydroquinate dehydratase (COG0757; EC 4.2.1.10): LG71_RS01405 (WP_043080930.1, 150 aa), LG71_RS19625 (WP_043084828.1, 148 aa)
  3-dehydroquinate = 3-dehydroshikimate + H2O
- AroE, Shikimate 5-dehydrogenase (COG0169; EC 1.1.1.25): LG71_RS02440 (WP_043081110.1, 272 aa), LG71_RS05260 (WP_043081631.1, 270 aa), LG71_RS13675 (WP_043083198.1, 273 aa)
  shikimate + NADP(+) = 3-dehydroshikimate + NADPH + H(+)
- AroK, Shikimate kinase (COG0703; EC 2.7.1.71): LG71_RS02845 (WP_043081178.1, 173 aa), LG71_RS22940 (WP_043085714.1, 188 aa)
  shikimate + ATP = 3-phosphoshikimate + ADP + H(+)
- AroA, 5-enolpyruvylshikimate-3-phosphate synthase (COG0128; EC 2.5.1.19): LG71_RS19555 (WP_043084810.1, 427 aa)
  3-phosphoshikimate + phosphoenolpyruvate = 5-O-(1-carboxyvinyl)-3-phosphoshikimate + phosphate
- AroC, Chorismate synthase (COG0082; EC 4.2.3.5): LG71_RS11360 (WP_043082650.1, 361 aa)
  5-O-(1-carboxyvinyl)-3-phosphoshikimate = chorismate + phosphate
- PheA, Chorismate mutase (COG1605; EC 5.4.99.5): LG71_RS10335 (WP_043082467.1, 373 aa), LG71_RS10345 (WP_043082469.1, 386 aa)
  chorismate = prephenate
- PheA2, Prephenate dehydratase (COG0077; EC 4.2.1.51): LG71_RS10345 (WP_043082469.1, 386 aa)
  prephenate + H(+) = 3-phenylpyruvate + CO2 + H2O
- TyrA, Prephenate dehydrogenase (COG0287; EC 1.3.1.12): LG71_RS10335 (WP_043082467.1, 373 aa)
  prephenate + NAD(+) = 3-(4-hydroxyphenyl)pyruvate + CO2 + NADH
- TrpE, Anthranilate/para-aminobenzoate synthases component I (COG0147): LG71_RS14435 (WP_043083415.1, 450 aa), LG71_RS17885 (WP_043084355.1, 520 aa), LG71_RS27915 (WP_233509270.1, 427 aa)
- PabA, Anthranilate/para-aminobenzoate synthase component II (glutamine amidotransferase) (COG0512): LG71_RS02775 (WP_043081163.1, 187 aa), LG71_RS17890 (WP_043084356.1, 531 aa)
- TrpD, Anthranilate phosphoribosyltransferase glycosyltransferase domain (COG0547; EC 2.4.2.18): LG71_RS17890 (WP_043084356.1, 531 aa), LG71_RS20320 (WP_043085030.1, 320 aa)
  N-(5-phospho-beta-D-ribosyl)anthranilate + diphosphate = 5-phospho-alpha-D-ribose 1-diphosphate + anthranilate
- TrpF, Phosphoribosylanthranilate isomerase (COG0135; EC 5.3.1.24): LG71_RS17895 (WP_043084358.1, 452 aa)
  N-(5-phospho-beta-D-ribosyl)anthranilate = 1-(2-carboxyphenylamino)-1-deoxy-D-ribulose 5-phosphate
- TrpC, Indole-3-glycerol phosphate synthase (COG0134; EC 4.1.1.48): LG71_RS17895 (WP_043084358.1, 452 aa)
  1-(2-carboxyphenylamino)-1-deoxy-D-ribulose 5-phosphate + H(+) = (1S,2R)-1-C-(indol-3-yl)glycerol 3-phosphate + CO2 + H2O
- TrpA, Tryptophan synthase alpha chain (COG0159; EC 4.2.1.20): LG71_RS17905 (WP_043084361.1, 269 aa)
  (1S,2R)-1-C-(indol-3-yl)glycerol 3-phosphate + L-serine = D-glyceraldehyde 3-phosphate + L-tryptophan + H2O
- TrpB, Tryptophan synthase beta chain (COG0133; EC 4.2.1.20): LG71_RS17900 (WP_043084360.1, 397 aa)
  (1S,2R)-1-C-(indol-3-yl)glycerol 3-phosphate + L-serine = D-glyceraldehyde 3-phosphate + L-tryptophan + H2O
Not found in this genome: AroGA (COG2876), AroG2 (COG3200), AroD (COG0710), AroK2 (COG1685), AroH (COG4401), TrpB2 (COG1350)
